A KEGG organism pathway
Organism: Salicibibacter halophilus (Prokaryotes > Bacteria > Bacilli > Salicibibacter)
Derived from the reference map by orthology, which does not show that the pathway is active here.

[Genes]
- EPH95_03270: long-chain fatty acid--CoA ligase [K01897; EC 6.2.1.3]
- EPH95_04215: long-chain fatty acid--CoA ligase [K01897; EC 6.2.1.3]
- EPH95_04285: AMP-dependent synthetase [K01897; EC 6.2.1.3]
- EPH95_04340: long-chain fatty acid--CoA ligase [K01897; EC 6.2.1.3]
- EPH95_04350: long-chain fatty acid--CoA ligase [K01897; EC 6.2.1.3]
- EPH95_04515: long-chain fatty acid--CoA ligase [K01897; EC 6.2.1.3]
- EPH95_07720: long-chain fatty acid--CoA ligase [K01897; EC 6.2.1.3]
- EPH95_13355: long-chain-fatty-acid--CoA ligase [K01897; EC 6.2.1.3]
- EPH95_13395: long-chain fatty acid--CoA ligase [K01897; EC 6.2.1.3]
- EPH95_08100: NADP-dependent isocitrate dehydrogenase [K00031; EC 1.1.1.42]
- EPH95_11940: hydroxymethylglutaryl-CoA lyase [K01640; EC 4.1.3.4]
- EPH95_12625: hydroxymethylglutaryl-CoA lyase [K01640; EC 4.1.3.4]
- EPH95_02030: catalase [K03781; EC 1.11.1.6]
- EPH95_05705: catalase [K03781; EC 1.11.1.6]
- EPH95_08825: catalase [K03781; EC 1.11.1.6]
- EPH95_07360: hypothetical protein [K04565; EC 1.15.1.1]
- EPH95_00375: superoxide dismutase [K04564; EC 1.15.1.1]
- EPH95_00920: superoxide dismutase [K04564; EC 1.15.1.1]

Name of this pathway: Peroxisome - Salicibibacter halophilus
KEGG pathway sale04146
Class: Cellular Processes > Transport and catabolism
